GDP-L-fucose biosynthesis via de novo pathway in Dacryopinax primogenitus

Class: Nucleotide-sugar biosynthesis. Proteins placed by automatic annotation (unreviewed entries).

Other members. Genes: DACRYDRAFT_67324 (M5FUJ7)
